Clusters of the STRING functional association network
Organism: Ooceraea biroi
Each line gives the genes, then the name.

X777_00261 (Ectopic P granules protein 5-like protein); X777_02636 (Vacuole membrane protein); DMN91_000742 (Cysteine protease); X777_15443 (Nuclear receptor-binding factor); X777_14302 (Microtubule-associated proteins 1A/1B light chain 3B); X777_14298 (WD repeat domain phosphoinositide-interacting protein); X777_12844 (Autophagy-related protein 16-1); X777_12449 (Ubiquitin-like protein ATG12); X777_12422 (Autophagy-related protein 13); X777_12352 (Serine/threonine-protein kinase ULK2); X777_12250 (Activating molecule in BECN1-regulated autophagy protein); X777_11682 (WD repeat domain phosphoinositide-interacting protein); X777_12511 (Activating molecule in BECN1-regulated autophagy protein); DMN91_012161 (Uncharacterized protein); DMN91_012774 (Beclin-1-like protein); X777_09892 (Autophagy-related protein 2-like protein A); X777_10569 (Breast carcinoma-amplified sequence 3-like protein); DMN91_003990 (Serine/threonine-protein kinase ULK3); X777_09470 (N_BRCA1_IG domain-containing protein); X777_06456 (RB1-inducible coiled-coil protein); DMN91_000802 (Tumor protein p53-inducible nuclear protein); X777_06179 (Autophagy protein 5); X777_05044 (Run domain Beclin-1 interacting and cystein-rich containing protein); X777_04119 (Autophagy-related protein 9); DMN91_002469 (UV radiation resistance-associated gene protein); X777_00871 (Phosphoinositide 3-kinase regulatory subunit); X777_01553 (Protein pigeon); DMN91_008172 (Autophagy-related protein 3); DMN91_005430 (Gamma-aminobutyric acid receptor-associated protein); X777_16200 (WD repeat domain phosphoinositide-interacting protein); X777_13294 (Phosphatidylinositol 3-kinase catalytic subunit type 3); DMN91_010578 (Autophagy-related protein); X777_08422 (Vacuole membrane protein); X777_14025 (Etoposide-induced protein 2.4-like protein); X777_09336 (Endophilin-B1); X777_08615 (Autophagy-related protein); X777_12046 (Beclin 1-associated autophagy-related key regulator); X777_10208 (Tectonin beta-propeller repeat-containing protein); DMN91_007141 (Cysteine protease); DMN91_003702 (Ubiquitin-like modifier-activating enzyme ATG7) -> Autophagosome organization, and Peptidase C54
X777_00261 (Ectopic P granules protein 5-like protein); DMN91_000742 (Cysteine protease); X777_15443 (Nuclear receptor-binding factor); X777_14302 (Microtubule-associated proteins 1A/1B light chain 3B); X777_12844 (Autophagy-related protein 16-1); X777_12449 (Ubiquitin-like protein ATG12); X777_12422 (Autophagy-related protein 13); X777_12352 (Serine/threonine-protein kinase ULK2); X777_12250 (Activating molecule in BECN1-regulated autophagy protein); X777_11682 (WD repeat domain phosphoinositide-interacting protein); X777_12511 (Activating molecule in BECN1-regulated autophagy protein); DMN91_012774 (Beclin-1-like protein); X777_09892 (Autophagy-related protein 2-like protein A); DMN91_003990 (Serine/threonine-protein kinase ULK3); X777_09470 (N_BRCA1_IG domain-containing protein); X777_06456 (RB1-inducible coiled-coil protein); X777_06179 (Autophagy protein 5); X777_05044 (Run domain Beclin-1 interacting and cystein-rich containing protein); X777_04119 (Autophagy-related protein 9); DMN91_002469 (UV radiation resistance-associated gene protein); X777_00871 (Phosphoinositide 3-kinase regulatory subunit); X777_01553 (Protein pigeon); DMN91_008172 (Autophagy-related protein 3); DMN91_005430 (Gamma-aminobutyric acid receptor-associated protein); X777_13294 (Phosphatidylinositol 3-kinase catalytic subunit type 3); DMN91_010578 (Autophagy-related protein); X777_08422 (Vacuole membrane protein); X777_14025 (Etoposide-induced protein 2.4-like protein); X777_09336 (Endophilin-B1); X777_08615 (Autophagy-related protein); X777_12046 (Beclin 1-associated autophagy-related key regulator); DMN91_007141 (Cysteine protease); DMN91_003702 (Ubiquitin-like modifier-activating enzyme ATG7) -> Autophagosome organization, and Peptidase C54
DMN91_000742 (Cysteine protease); X777_15443 (Nuclear receptor-binding factor); X777_14302 (Microtubule-associated proteins 1A/1B light chain 3B); X777_12844 (Autophagy-related protein 16-1); X777_12449 (Ubiquitin-like protein ATG12); X777_12422 (Autophagy-related protein 13); X777_12352 (Serine/threonine-protein kinase ULK2); X777_11682 (WD repeat domain phosphoinositide-interacting protein); X777_12511 (Activating molecule in BECN1-regulated autophagy protein); DMN91_012774 (Beclin-1-like protein); X777_09892 (Autophagy-related protein 2-like protein A); DMN91_003990 (Serine/threonine-protein kinase ULK3); X777_06456 (RB1-inducible coiled-coil protein); X777_06179 (Autophagy protein 5); X777_05044 (Run domain Beclin-1 interacting and cystein-rich containing protein); X777_04119 (Autophagy-related protein 9); DMN91_002469 (UV radiation resistance-associated gene protein); X777_00871 (Phosphoinositide 3-kinase regulatory subunit); DMN91_008172 (Autophagy-related protein 3); DMN91_005430 (Gamma-aminobutyric acid receptor-associated protein); X777_13294 (Phosphatidylinositol 3-kinase catalytic subunit type 3); DMN91_010578 (Autophagy-related protein); X777_09336 (Endophilin-B1); X777_08615 (Autophagy-related protein); X777_12046 (Beclin 1-associated autophagy-related key regulator); DMN91_007141 (Cysteine protease); DMN91_003702 (Ubiquitin-like modifier-activating enzyme ATG7) -> Autophagy - other, and UV radiation resistance protein/autophagy-related protein 14
DMN91_000742 (Cysteine protease); X777_15443 (Nuclear receptor-binding factor); X777_14302 (Microtubule-associated proteins 1A/1B light chain 3B); X777_12844 (Autophagy-related protein 16-1); X777_12449 (Ubiquitin-like protein ATG12); X777_12422 (Autophagy-related protein 13); X777_12352 (Serine/threonine-protein kinase ULK2); X777_11682 (WD repeat domain phosphoinositide-interacting protein); DMN91_012774 (Beclin-1-like protein); X777_09892 (Autophagy-related protein 2-like protein A); DMN91_003990 (Serine/threonine-protein kinase ULK3); X777_06456 (RB1-inducible coiled-coil protein); X777_06179 (Autophagy protein 5); X777_00871 (Phosphoinositide 3-kinase regulatory subunit); DMN91_008172 (Autophagy-related protein 3); DMN91_005430 (Gamma-aminobutyric acid receptor-associated protein); X777_13294 (Phosphatidylinositol 3-kinase catalytic subunit type 3); DMN91_010578 (Autophagy-related protein); X777_08615 (Autophagy-related protein); X777_12046 (Beclin 1-associated autophagy-related key regulator); DMN91_007141 (Cysteine protease); DMN91_003702 (Ubiquitin-like modifier-activating enzyme ATG7) -> Autophagy - other, and Phagophore assembly site membrane
DMN91_000742 (Cysteine protease); X777_14302 (Microtubule-associated proteins 1A/1B light chain 3B); X777_12844 (Autophagy-related protein 16-1); X777_12449 (Ubiquitin-like protein ATG12); X777_11682 (WD repeat domain phosphoinositide-interacting protein); X777_09892 (Autophagy-related protein 2-like protein A); DMN91_003990 (Serine/threonine-protein kinase ULK3); X777_06179 (Autophagy protein 5); DMN91_008172 (Autophagy-related protein 3); DMN91_005430 (Gamma-aminobutyric acid receptor-associated protein); X777_08615 (Autophagy-related protein); DMN91_007141 (Cysteine protease); DMN91_003702 (Ubiquitin-like modifier-activating enzyme ATG7) -> Autophagy, and Autophagy-related protein 16
X777_12844 (Autophagy-related protein 16-1); X777_12449 (Ubiquitin-like protein ATG12); X777_11682 (WD repeat domain phosphoinositide-interacting protein); X777_09892 (Autophagy-related protein 2-like protein A); DMN91_003990 (Serine/threonine-protein kinase ULK3); X777_06179 (Autophagy protein 5); X777_08615 (Autophagy-related protein) -> Atg12-Atg5-Atg16 complex, and Serine/threonine-protein kinase Atg1-like
DMN91_011493 (Nucleolar GTP-binding protein 1); X777_04945 (Ribosome assembly factor mrt4); DMN91_001585 (Nucleolar GTP-binding protein 2); DMN91_000638 (Putative ribosome biogenesis protein RLP24); DMN91_009561 (Ribosome biogenesis protein NSA2-like protein) -> Mixed, incl. Ribosomal protein L10, and Ribosomal protein S8e
DMN91_000742 (Cysteine protease); X777_14302 (Microtubule-associated proteins 1A/1B light chain 3B); DMN91_008172 (Autophagy-related protein 3); DMN91_005430 (Gamma-aminobutyric acid receptor-associated protein); DMN91_007141 (Cysteine protease); DMN91_003702 (Ubiquitin-like modifier-activating enzyme ATG7) -> Autophagy
X777_15443 (Nuclear receptor-binding factor); DMN91_012774 (Beclin-1-like protein); X777_00871 (Phosphoinositide 3-kinase regulatory subunit); X777_13294 (Phosphatidylinositol 3-kinase catalytic subunit type 3); X777_12046 (Beclin 1-associated autophagy-related key regulator) -> Phosphatidylinositol 3-kinase complex, class III, type I
X777_14298 (WD repeat domain phosphoinositide-interacting protein); DMN91_012161 (Uncharacterized protein); X777_10569 (Breast carcinoma-amplified sequence 3-like protein); X777_16200 (WD repeat domain phosphoinositide-interacting protein); X777_10208 (Tectonin beta-propeller repeat-containing protein) -> phosphatidylinositol-3,5-bisphosphate binding, and Galactoside-binding lectin
X777_11136 (WD repeat-containing protein); X777_03064 (WD repeat-containing protein); X777_02293 (Putative 1-phosphatidylinositol-3-phosphate 5-kinase); X777_01480 (PIP49_C domain-containing protein); DMN91_001587 (WD repeat-containing protein); DMN91_010536 (VAC14-like protein); X777_04592 (Polyphosphoinositide phosphatase) -> Synthesis of PIPs at the late endosome membrane, and Extrinsic component of endosome membrane
X777_01908 (Putative serine hydrolase); X777_01509 (Lipase); X777_16602 (Protein phosphatase 1 regulatory subunit 12A); X777_16505 (Serine/threonine-protein phosphatase 2A regulatory subunit B'' subunit); X777_16462 (Serine/threonine-protein phosphatase 4 regulatory subunit); X777_16370 (Uncharacterized protein); X777_15652 (Serine/threonine-protein phosphatase); DMN91_011362 (Formin-binding protein); DMN91_001502 (Protein phosphatase inhibitor); X777_11428 (Lipase); DMN91_003916 (Uncharacterized protein); X777_12252 (Valacyclovir hydrolase); X777_11322 (TIP41-like protein); DMN91_009338 (Serine/threonine-protein phosphatase 4 regulatory subunit); X777_11065 (Serine hydrolase-like protein); X777_07190 (Valacyclovir hydrolase); X777_07037 (Protein phosphatase 1 regulatory subunit 16A); DMN91_002423 (Valacyclovir hydrolase); X777_07189 (Valacyclovir hydrolase); X777_06587 (Valacyclovir hydrolase); DMN91_009500 (Putative serine hydrolase); DMN91_006684 (Lipase); X777_03530 (Serine/threonine-protein phosphatase 2A 65 kDa regulatory subunit A al); DMN91_010296 (Serine/threonine-protein phosphatase 4 regulatory subunit); X777_03061 (Lipase); X777_03313 (Protein phosphatase methylesterase 1); X777_02598 (Valacyclovir hydrolase); X777_02594 (Valacyclovir hydrolase); X777_02597 (Valacyclovir hydrolase); X777_02106 (Sn1-specific diacylglycerol lipase beta); X777_02595 (Valacyclovir hydrolase); DMN91_006554 (Immunoglobulin-binding protein 1b); X777_01304 (Leucine carboxyl methyltransferase 1); X777_14791 (Serine/threonine-protein phosphatase 2A 56 kDa regulatory subunit delt); X777_14792 (Serine/threonine protein phosphatase 2A regulatory subunit); DMN91_008450 (CB1 cannabinoid receptor-interacting protein); X777_15959 (Serine/threonine-protein phosphatase); X777_00326 (Sn1-specific diacylglycerol lipase alpha); X777_15955 (LisH domain-containing protein); X777_16306 (Lipase); X777_14368 (Protein phosphatase 1 regulatory subunit); X777_15969 (Serine/threonine-protein phosphatase 2A 55 kDa regulatory subunit B); DMN91_010701 (Serine/threonine protein phosphatase 2A regulatory subunit); X777_07914 (Lipase); DMN91_006126 (Serine/threonine-protein phosphatase); DMN91_003427 (Serine/threonine-protein phosphatase 2A activator); X777_10180 (Serine/threonine-protein phosphatase 4 regulatory subunit); X777_04612 (Valacyclovir hydrolase) -> Phosphatase regulator activity, and Alpha/beta hydrolase fold
X777_01509 (Lipase); X777_16602 (Protein phosphatase 1 regulatory subunit 12A); X777_16505 (Serine/threonine-protein phosphatase 2A regulatory subunit B'' subunit); X777_16462 (Serine/threonine-protein phosphatase 4 regulatory subunit); X777_16370 (Uncharacterized protein); X777_15652 (Serine/threonine-protein phosphatase); DMN91_011362 (Formin-binding protein); DMN91_001502 (Protein phosphatase inhibitor); DMN91_003916 (Uncharacterized protein); X777_12252 (Valacyclovir hydrolase); X777_11322 (TIP41-like protein); DMN91_009338 (Serine/threonine-protein phosphatase 4 regulatory subunit); X777_07190 (Valacyclovir hydrolase); X777_07037 (Protein phosphatase 1 regulatory subunit 16A); DMN91_002423 (Valacyclovir hydrolase); X777_07189 (Valacyclovir hydrolase); X777_06587 (Valacyclovir hydrolase); DMN91_006684 (Lipase); X777_03530 (Serine/threonine-protein phosphatase 2A 65 kDa regulatory subunit A al); DMN91_010296 (Serine/threonine-protein phosphatase 4 regulatory subunit); X777_03313 (Protein phosphatase methylesterase 1); X777_02598 (Valacyclovir hydrolase); X777_02594 (Valacyclovir hydrolase); X777_02597 (Valacyclovir hydrolase); X777_02595 (Valacyclovir hydrolase); DMN91_006554 (Immunoglobulin-binding protein 1b); X777_01304 (Leucine carboxyl methyltransferase 1); X777_14791 (Serine/threonine-protein phosphatase 2A 56 kDa regulatory subunit delt); X777_14792 (Serine/threonine protein phosphatase 2A regulatory subunit); X777_15959 (Serine/threonine-protein phosphatase); X777_15955 (LisH domain-containing protein); X777_16306 (Lipase); X777_14368 (Protein phosphatase 1 regulatory subunit); X777_15969 (Serine/threonine-protein phosphatase 2A 55 kDa regulatory subunit B); DMN91_010701 (Serine/threonine protein phosphatase 2A regulatory subunit); X777_07914 (Lipase); DMN91_006126 (Serine/threonine-protein phosphatase); DMN91_003427 (Serine/threonine-protein phosphatase 2A activator); X777_10180 (Serine/threonine-protein phosphatase 4 regulatory subunit); X777_04612 (Valacyclovir hydrolase) -> Phosphatase regulator activity, and Alpha/beta hydrolase fold
X777_01509 (Lipase); X777_16602 (Protein phosphatase 1 regulatory subunit 12A); X777_16505 (Serine/threonine-protein phosphatase 2A regulatory subunit B'' subunit); X777_16462 (Serine/threonine-protein phosphatase 4 regulatory subunit); X777_15652 (Serine/threonine-protein phosphatase); DMN91_011362 (Formin-binding protein); DMN91_001502 (Protein phosphatase inhibitor); DMN91_003916 (Uncharacterized protein); X777_12252 (Valacyclovir hydrolase); X777_11322 (TIP41-like protein); DMN91_009338 (Serine/threonine-protein phosphatase 4 regulatory subunit); X777_07190 (Valacyclovir hydrolase); X777_07037 (Protein phosphatase 1 regulatory subunit 16A); DMN91_002423 (Valacyclovir hydrolase); X777_07189 (Valacyclovir hydrolase); X777_06587 (Valacyclovir hydrolase); X777_03530 (Serine/threonine-protein phosphatase 2A 65 kDa regulatory subunit A al); DMN91_010296 (Serine/threonine-protein phosphatase 4 regulatory subunit); X777_03313 (Protein phosphatase methylesterase 1); X777_02598 (Valacyclovir hydrolase); X777_02594 (Valacyclovir hydrolase); X777_02597 (Valacyclovir hydrolase); DMN91_006554 (Immunoglobulin-binding protein 1b); X777_01304 (Leucine carboxyl methyltransferase 1); X777_14791 (Serine/threonine-protein phosphatase 2A 56 kDa regulatory subunit delt); X777_14792 (Serine/threonine protein phosphatase 2A regulatory subunit); X777_15959 (Serine/threonine-protein phosphatase); X777_15955 (LisH domain-containing protein); X777_14368 (Protein phosphatase 1 regulatory subunit); X777_15969 (Serine/threonine-protein phosphatase 2A 55 kDa regulatory subunit B); DMN91_010701 (Serine/threonine protein phosphatase 2A regulatory subunit); DMN91_006126 (Serine/threonine-protein phosphatase); DMN91_003427 (Serine/threonine-protein phosphatase 2A activator); X777_10180 (Serine/threonine-protein phosphatase 4 regulatory subunit); X777_04612 (Valacyclovir hydrolase) -> Phosphatase regulator activity, and Alpha/beta hydrolase fold-1
X777_16602 (Protein phosphatase 1 regulatory subunit 12A); X777_16505 (Serine/threonine-protein phosphatase 2A regulatory subunit B'' subunit); X777_16462 (Serine/threonine-protein phosphatase 4 regulatory subunit); X777_15652 (Serine/threonine-protein phosphatase); DMN91_011362 (Formin-binding protein); DMN91_001502 (Protein phosphatase inhibitor); DMN91_003916 (Uncharacterized protein); X777_12252 (Valacyclovir hydrolase); X777_11322 (TIP41-like protein); DMN91_009338 (Serine/threonine-protein phosphatase 4 regulatory subunit); X777_07037 (Protein phosphatase 1 regulatory subunit 16A); DMN91_002423 (Valacyclovir hydrolase); X777_07189 (Valacyclovir hydrolase); X777_06587 (Valacyclovir hydrolase); X777_03530 (Serine/threonine-protein phosphatase 2A 65 kDa regulatory subunit A al); DMN91_010296 (Serine/threonine-protein phosphatase 4 regulatory subunit); X777_03313 (Protein phosphatase methylesterase 1); X777_02594 (Valacyclovir hydrolase); DMN91_006554 (Immunoglobulin-binding protein 1b); X777_01304 (Leucine carboxyl methyltransferase 1); X777_14791 (Serine/threonine-protein phosphatase 2A 56 kDa regulatory subunit delt); X777_14792 (Serine/threonine protein phosphatase 2A regulatory subunit); X777_15959 (Serine/threonine-protein phosphatase); X777_15955 (LisH domain-containing protein); X777_14368 (Protein phosphatase 1 regulatory subunit); X777_15969 (Serine/threonine-protein phosphatase 2A 55 kDa regulatory subunit B); DMN91_010701 (Serine/threonine protein phosphatase 2A regulatory subunit); DMN91_006126 (Serine/threonine-protein phosphatase); DMN91_003427 (Serine/threonine-protein phosphatase 2A activator); X777_10180 (Serine/threonine-protein phosphatase 4 regulatory subunit) -> Phosphatase regulator activity, and Alpha/beta hydrolase fold-1
X777_16602 (Protein phosphatase 1 regulatory subunit 12A); X777_16505 (Serine/threonine-protein phosphatase 2A regulatory subunit B'' subunit); X777_16462 (Serine/threonine-protein phosphatase 4 regulatory subunit); X777_15652 (Serine/threonine-protein phosphatase); DMN91_011362 (Formin-binding protein); DMN91_001502 (Protein phosphatase inhibitor); DMN91_003916 (Uncharacterized protein); X777_11322 (TIP41-like protein); DMN91_009338 (Serine/threonine-protein phosphatase 4 regulatory subunit); X777_07037 (Protein phosphatase 1 regulatory subunit 16A); X777_03530 (Serine/threonine-protein phosphatase 2A 65 kDa regulatory subunit A al); DMN91_010296 (Serine/threonine-protein phosphatase 4 regulatory subunit); X777_03313 (Protein phosphatase methylesterase 1); DMN91_006554 (Immunoglobulin-binding protein 1b); X777_01304 (Leucine carboxyl methyltransferase 1); X777_14791 (Serine/threonine-protein phosphatase 2A 56 kDa regulatory subunit delt); X777_14792 (Serine/threonine protein phosphatase 2A regulatory subunit); X777_15959 (Serine/threonine-protein phosphatase); X777_15955 (LisH domain-containing protein); X777_14368 (Protein phosphatase 1 regulatory subunit); X777_15969 (Serine/threonine-protein phosphatase 2A 55 kDa regulatory subunit B); DMN91_010701 (Serine/threonine protein phosphatase 2A regulatory subunit); DMN91_006126 (Serine/threonine-protein phosphatase); DMN91_003427 (Serine/threonine-protein phosphatase 2A activator); X777_10180 (Serine/threonine-protein phosphatase 4 regulatory subunit) -> Phosphatase regulator activity, and Serine/threonine-specific protein phosphatase/bis(5-nucleosyl)-tetraphosphatase
X777_16505 (Serine/threonine-protein phosphatase 2A regulatory subunit B'' subunit); X777_16462 (Serine/threonine-protein phosphatase 4 regulatory subunit); DMN91_011362 (Formin-binding protein); X777_11322 (TIP41-like protein); DMN91_009338 (Serine/threonine-protein phosphatase 4 regulatory subunit); X777_03530 (Serine/threonine-protein phosphatase 2A 65 kDa regulatory subunit A al); DMN91_010296 (Serine/threonine-protein phosphatase 4 regulatory subunit); X777_03313 (Protein phosphatase methylesterase 1); DMN91_006554 (Immunoglobulin-binding protein 1b); X777_01304 (Leucine carboxyl methyltransferase 1); X777_14791 (Serine/threonine-protein phosphatase 2A 56 kDa regulatory subunit delt); X777_14792 (Serine/threonine protein phosphatase 2A regulatory subunit); X777_15959 (Serine/threonine-protein phosphatase); X777_15955 (LisH domain-containing protein); X777_15969 (Serine/threonine-protein phosphatase 2A 55 kDa regulatory subunit B); DMN91_010701 (Serine/threonine protein phosphatase 2A regulatory subunit); DMN91_003427 (Serine/threonine-protein phosphatase 2A activator); X777_10180 (Serine/threonine-protein phosphatase 4 regulatory subunit) -> Magnesium-dependent protein serine/threonine phosphatase complex, and Cyclin A/B1/B2 associated events during G2/M transition
X777_16505 (Serine/threonine-protein phosphatase 2A regulatory subunit B'' subunit); DMN91_011362 (Formin-binding protein); X777_03530 (Serine/threonine-protein phosphatase 2A 65 kDa regulatory subunit A al); DMN91_010296 (Serine/threonine-protein phosphatase 4 regulatory subunit); X777_03313 (Protein phosphatase methylesterase 1); X777_01304 (Leucine carboxyl methyltransferase 1); X777_14791 (Serine/threonine-protein phosphatase 2A 56 kDa regulatory subunit delt); X777_14792 (Serine/threonine protein phosphatase 2A regulatory subunit); X777_15955 (LisH domain-containing protein); X777_15969 (Serine/threonine-protein phosphatase 2A 55 kDa regulatory subunit B); DMN91_010701 (Serine/threonine protein phosphatase 2A regulatory subunit) -> CTLA4 inhibitory signaling, and C-terminal protein methylation
X777_16505 (Serine/threonine-protein phosphatase 2A regulatory subunit B'' subunit); X777_03530 (Serine/threonine-protein phosphatase 2A 65 kDa regulatory subunit A al); X777_03313 (Protein phosphatase methylesterase 1); X777_01304 (Leucine carboxyl methyltransferase 1); X777_15969 (Serine/threonine-protein phosphatase 2A 55 kDa regulatory subunit B) -> Cyclin A/B1/B2 associated events during G2/M transition
X777_16462 (Serine/threonine-protein phosphatase 4 regulatory subunit); DMN91_009338 (Serine/threonine-protein phosphatase 4 regulatory subunit); X777_15959 (Serine/threonine-protein phosphatase); DMN91_003427 (Serine/threonine-protein phosphatase 2A activator); X777_10180 (Serine/threonine-protein phosphatase 4 regulatory subunit) -> Protein phosphatase 4 complex, and Serine/threonine-specific protein phosphatase/bis(5-nucleosyl)-tetraphosphatase
X777_16602 (Protein phosphatase 1 regulatory subunit 12A); DMN91_001502 (Protein phosphatase inhibitor); DMN91_003916 (Uncharacterized protein); X777_14368 (Protein phosphatase 1 regulatory subunit); DMN91_006126 (Serine/threonine-protein phosphatase) -> Mixed, incl. Bombesin receptor-activated protein, and U2A/phosphoprotein 32 family A, C-terminal
X777_01908 (Putative serine hydrolase); DMN91_009500 (Putative serine hydrolase); X777_02106 (Sn1-specific diacylglycerol lipase beta); DMN91_008450 (CB1 cannabinoid receptor-interacting protein); X777_00326 (Sn1-specific diacylglycerol lipase alpha) -> Arachidonate production from DAG
X777_00180 (Uncharacterized protein); X777_00187 (Uncharacterized protein); DMN91_003251 (Uncharacterized protein); DMN91_012493 (Protein strawberry notch); DMN91_004913 (Putative RNA-binding protein); X777_14481 (Glutamine-rich protein); X777_12702 (Spermatogenesis-associated protein); DMN91_001772 (G patch domain and ankyrin repeats-containing protein 1-like protein); DMN91_008125 (Uncharacterized protein); X777_07646 (Uncharacterized protein); X777_07183 (Spermatogenesis-associated protein); X777_07408 (Trans-Golgi network integral membrane protein); X777_05349 (BTB/POZ domain-containing protein KCTD3); X777_03930 (BTB/POZ domain-containing protein KCTD3); X777_04125 (Uncharacterized protein); DMN91_010275 (Uncharacterized protein); X777_02859 (Putative gamma-glutamylcyclotransferase); X777_02857 (Uncharacterized protein); X777_01421 (F-box/LRR-repeat protein); X777_01869 (Uncharacterized protein); DMN91_008666 (Uncharacterized protein); X777_09145 (Uncharacterized protein); X777_11047 (Uncharacterized protein); X777_05314 (Uncharacterized protein) -> Mixed, incl. Gamma-glutamylaminecyclotransferase activity, and RNA-directed DNA polymerase activity
